Organism: Rattus norvegicus (translated from human by orthology)
Evidence: text mining, prediction, high-throughput screens or automatic expansion of pathway diagrams; not curated as such by hand

Text-mined or predicted regulation:
Transcription factors without a cited paper, each regulates transcription of [this gene product]: A0A8I5ZMQ8 [ENCODE-distal, PAZAR, DoRothEA confidence D]; Egr1, Ets1, Fos, Mitf, Tfap2c, Tp53 [PAZAR, DoRothEA confidence D]; Ep300 [ENCODE-distal]; Hnf4a [HOCOMOCO, JASPAR, PAZAR, DoRothEA confidence C]; Zfp318, Zkscan1 [ReMap, DoRothEA confidence D]

Target: Tnfaip8l1
Identifier: A0A8I5ZY03